Organism: Rattus norvegicus (translated from human by orthology)
Evidence: text mining, prediction, high-throughput screens or automatic expansion of pathway diagrams; not curated as such by hand

Text-mined or predicted regulation:
- Phosphorylation at Ser31 by Csnk2a2 [KEA; PMID 17570479]; Stk11 [PhosphoNetworks]
- Phosphorylation at Ser944 by Gsk3b [KEA; PMID 17570479]; A6JJR8 [KEA; PMID 17570479]

Target: Hdlbp
Identifier: Q9Z1A6
Protein name: Vigilin